Fatty acid biosynthesis in Chaetoceros neogracilis (part 1 of 3)
Subsystem of Chaetoceros_gracilis (zimmermann-kogadeeva-group/Practical_Metabolic_modelling), a genome-scale metabolic model of Chaetoceros neogracilis. It holds 393 reactions and 20 genes.
The model file names no subsystems; reactions are grouped by the subsystem or pathway that their identifiers have in BiGG, VMH, KEGG or MetaCyc, so a group may be only a fragment of its pathway.

reaction | equation | compartment | EC | gene rule | PMID
3OAS120_h: 3-oxoacyl-[acyl-carrier-protein] synthase (n-C12:0) | Decanoyl-ACP (n-C10:0ACP) + H+ + Malonyl-[acyl-carrier protein] => 3-Oxododecanoyl-[acyl-carrier protein] + ACP + CO2 | cytosol | 2.3.1.86 | g10926_t1 or g7949_t1 | -
3OAR120_1: 3-oxoacyl-[acyl-carrier-protein] reductase (n-C12:0) | 3-Oxododecanoyl-[acyl-carrier protein] + H+ + NADPH <=> (R)-3-Hydroxydodecanoyl-[acyl-carrier protein] + NADP+ | cytosol | 1.1.1.100, 2.3.1.-, 2.3.1.85 | g1280_t1 or g2558_t1 or g286_t1 | -
3HAD120_1: 3-hydroxyacyl-[acyl-carrier-protein] dehydratase (n-C12:0) | (R)-3-Hydroxydodecanoyl-[acyl-carrier protein] <=> H2O + Trans-Dodec-2-enoyl-[acyl-carrier protein] | cytosol | 2.3.1.-, 2.3.1.85, 2.3.1.86 | g10006_t1 | -
3OAS60_h: 3-oxoacyl-[acyl-carrier-protein] synthase (n-C6:0) | Butyryl-ACP (n-C4:0ACP) + H+ + Malonyl-[acyl-carrier protein] => 3-Oxohexanoyl-[acyl-carrier protein] + ACP + CO2 | cytosol | 2.3.1.86 | g10926_t1 or g7949_t1 | -
3OAR60_1: 3-oxoacyl-[acyl-carrier-protein] reductase (n-C6:0) | 3-Oxohexanoyl-[acyl-carrier protein] + H+ + NADPH <=> (R)-3-Hydroxyhexanoyl-[acyl-carrier protein] + NADP+ | cytosol | 1.1.1.100, 2.3.1.-, 2.3.1.85 | g1280_t1 or g2558_t1 or g286_t1 | -
3HAD60_1: 3-hydroxyacyl-[acyl-carrier-protein] dehydratase (n-C6:0) | (R)-3-Hydroxyhexanoyl-[acyl-carrier protein] <=> H2O + Trans-Hex-2-enoyl-[acyl-carrier protein] | cytosol | 2.3.1.-, 2.3.1.85, 2.3.1.86 | g10006_t1 | -
3OAS140_h: 3-oxoacyl-[acyl-carrier-protein] synthase (n-C14:0) | Dodecanoyl-ACP (n-C12:0ACP) + H+ + Malonyl-[acyl-carrier protein] => 3-Oxotetradecanoyl-[acyl-carrier protein] + ACP + CO2 | cytosol | 2.3.1.86 | g10926_t1 or g7949_t1 | -
3OAS180_h: 3-oxoacyl-[acyl-carrier-protein] synthase (n-C18:0) | H+ + Malonyl-[acyl-carrier protein] + Palmitoyl-ACP (n-C16:0ACP) => 3-Oxooctadecanoyl-[acyl-carrier protein] + ACP + CO2 | cytosol | 2.3.1.41 | g10926_t1 or g7949_t1 | -
3OAS160_h: 3-oxoacyl-[acyl-carrier-protein] synthase (n-C16:0) | H+ + Malonyl-[acyl-carrier protein] + Myristoyl-ACP (n-C14:0ACP) => 3-Oxohexadecanoyl-[acyl-carrier protein] + ACP + CO2 | cytosol | 2.3.1.86 | g10926_t1 or g7949_t1 | -
3OAR160_1: 3-oxoacyl-[acyl-carrier-protein] reductase (n-C16:0) | 3-Oxohexadecanoyl-[acyl-carrier protein] + H+ + NADPH <=> R-3-hydroxypalmitoyl-[acyl-carrier protein] + NADP+ | cytosol | 1.1.1.100, 2.3.1.-, 2.3.1.85 | g1280_t1 or g2558_t1 or g286_t1 | -
3HAD160_1: 3-hydroxyacyl-[acyl-carrier-protein] dehydratase (n-C16:0) | R-3-hydroxypalmitoyl-[acyl-carrier protein] <=> H2O + Trans-Hexadec-2-enoyl-[acyl-carrier protein] | cytosol | 2.3.1.-, 2.3.1.85, 2.3.1.86 | g10006_t1 | -
3HAD181_h: 3-hydroxyacyl-[acyl-carrier-protein] dehydratase ((11Z)-n-C18:1) | (R)-3-hydroxy-cis-vacc-11-enoyl-[acyl-carrier protein] => H2O + Trans-3-cis-11-Vacceoyl-[acyl-carrier-protein] | cytosol | 4.2.1.61 | g10006_t1 | -
EAR181_h: enoyl-[acyl-carrier-protein] reductase (NADH) ((11Z)-n-C18:1) | H+ + NADPH + Trans-3-cis-11-Vacceoyl-[acyl-carrier-protein] => NADP+ + Cis-octadec-11-enoyl-[acyl-carrier protein] (n-C18:1) | cytosol | - | g12328_t1 | -
FACOAL_162_9Z12Z_c: long-chain acyl-CoA synthetase (16:2(9Z,12Z)) | ATP + CoA + (9Z,12Z)-hexadecadienoate => AMP + (9Z,12Z)-hexadecadienyl-CoA + Diphosphate | cytosol | - | g13024_t1 or g8415_t1 | -
FACOAL_163_6Z9Z12Z_c: long-chain acyl-CoA synthetase (16:3(6Z,9Z,12Z)) | ATP + CoA + (6Z,9Z,12Z)-hexadecatrienoate (C16:3) => AMP + (6Z,9Z,12Z)-hexadecatrienoyl-CoA (C16:3) + Diphosphate | cytosol | - | g13024_t1 or g8415_t1 | -
COA181_9Z_9DS_c: Octadecanoyl-CoA 9-desaturase | 2 Ferrocytochrome b5 + 2 H+ + Oxygen + Octadecanoyl-CoA => 2 Ferricytochrome b5 + 2 H2O + (9Z)-octadecenoyl-CoA | cytosol | - | g10222_t1 | -
FACOAL_220_c: very long-chain acyl-CoA synthetase (22:0) | ATP + Docosanoate (C22:0) + CoA => AMP + Docosanoyl-CoA + Diphosphate | cytosol | - | g13024_t1 or g8415_t1 | -
3OAS240_c: very-long-chain 3-oxoacyl-CoA synthase (24:0 forming) | Docosanoyl-CoA + H+ + Malonyl-CoA => 3-oxo-tetracosanoyl-CoA + CO2 + CoA | cytosol | - | g11212_t1 | -
3OAR240_c: very-long-chain 3-oxoacyl-CoA reductase (24:0 forming) | 3-oxo-tetracosanoyl-CoA + H+ + NADPH => 3-hydroxytetracosanoyl-CoA + NADP+ | cytosol | - | g4189_t1 | -
3HAD240_c: very-long-chain (3R)-3-hydroxyacyl-CoA dehydratase (24:0 forming) | 3-hydroxytetracosanoyl-CoA => H2O + (2E)-tetracosenoyl-CoA | cytosol | - | g877_t1 | -
EAR240_c: very-long-chain enoyl-CoA reductase (24:0 forming) | H+ + NADPH + (2E)-tetracosenoyl-CoA => Tetracosanoyl-CoA + NADP+ | cytosol | - | g2735_t1 | -
3OAS200_c: very-long-chain 3-oxoacyl-CoA synthase (20:0 forming) | H+ + Malonyl-CoA + Octadecanoyl-CoA => 3-oxo-eicosanoyl-CoA + CO2 + CoA | cytosol | - | g11212_t1 | -
3OAR200_c: very-long-chain 3-oxoacyl-CoA reductase (20:0 forming) | 3-oxo-eicosanoyl-CoA + H+ + NADPH => 3-hydroxyeicosanoyl-CoA + NADP+ | cytosol | - | g4189_t1 | -
3HAD200_c: very-long-chain (3R)-3-hydroxyacyl-CoA dehydratase (20:0 forming) | 3-hydroxyeicosanoyl-CoA => (2E)-eicosenoyl-CoA + H2O | cytosol | - | g877_t1 | -
EAR200_c: very-long-chain enoyl-CoA reductase (20:0 forming) | (2E)-eicosenoyl-CoA + H+ + NADPH => Eicosanoyl-CoA + NADP+ | cytosol | - | g2735_t1 | -
3OAS220_c: very-long-chain 3-oxoacyl-CoA synthase (22:0 forming) | Eicosanoyl-CoA + H+ + Malonyl-CoA => 3-oxo-docosanoyl-CoA + CO2 + CoA | cytosol | - | g11212_t1 | -
3OAR220_c: very-long-chain 3-oxoacyl-CoA reductase (22:0 forming) | 3-oxo-docosanoyl-CoA + H+ + NADPH => 3-hydroxydocosanoyl-CoA + NADP+ | cytosol | - | g4189_t1 | -
3HAD220_c: very-long-chain (3R)-3-hydroxyacyl-CoA dehydratase (22:0 forming) | 3-hydroxydocosanoyl-CoA => (2E)-docosenoyl-CoA + H2O | cytosol | - | g877_t1 | -
EAR220_c: very-long-chain enoyl-CoA reductase (22:0 forming) | (2E)-docosenoyl-CoA + H+ + NADPH => Docosanoyl-CoA + NADP+ | cytosol | - | g2735_t1 | -
PLA2PC_HDE_EPA_c: Phospholipase A2 (16:1(9Z)/20:5(5Z,8Z,11Z,14Z,17Z)) (phosphatidylcholine) | H2O + Phosphatidylcholine(16:1(9Z)/20:5(5Z,8Z,11Z,14Z,17Z)) => 1-16:1(9Z)-2-lysophosphatidylcholine + H+ + (5Z,8Z,11Z,14Z,17Z)-eicosapentaenoic acid | cytosol | - | g11501_t1 or g2106_t1 or g6942_t1 | -
PLA2PC_EPA_EPA_c: Phospholipase A2 (20:5(5Z,8Z,11Z,14Z,17Z)/20:5(5Z,8Z,11Z,14Z,17Z)) (phosphatidylcholine) | H2O + Phosphatidylcholine(20:5(5Z,8Z,11Z,14Z,17Z)/20:5(5Z,8Z,11Z,14Z,17Z)) => 1-20:5(5Z,8Z,11Z,14Z,17Z)-2-lysophosphatidylcholine + H+ + (5Z,8Z,11Z,14Z,17Z)-eicosapentaenoic acid | cytosol | - | g11501_t1 or g2106_t1 or g6942_t1 | -
PLDPC_HDE_PALM_c: Phospholipase D (16:1(9Z)/16:0) (phosphatidylcholine) | H2O + Phosphatidylcholine(16:1(9Z)/16:0) => Choline + H+ + 1-9-hexadecenoyl-2-hexadecanoyl-sn-glycerol-3-phosphate | cytosol | - | g8138_t1 | -
PLDPC_HDE_HDE_c: Phospholipase D (16:1(9Z)/16:1(9Z)) (phosphatidylcholine) | H2O + Phosphatidylcholine(16:1(9Z)/16:1(9Z)) => Choline + H+ + 1-9-hexadecenoyl-2-9-hexadecenoyl-sn-glycerol-3-phosphate | cytosol | - | g8138_t1 | -
PLDPC_HDE_STC_c: Phospholipase D (16:1(9Z)/18:0) (phosphatidylcholine) | H2O + Phosphatidylcholine(16:1(9Z)/18:0) => Choline + H+ + 1-9-hexadecenoyl-2-octadecanoyl-sn-glycerol-3-phosphate | cytosol | - | g8138_t1 | -
PLDPC_HDE_OLE_c: Phospholipase D (16:1(9Z)/18:1(9Z)) (phosphatidylcholine) | H2O + Phosphatidylcholine(16:1(9Z)/18:1(9Z)) => Choline + H+ + 1-9-hexadecenoyl-2-9-octadecenoyl-sn-glycerol-3-phosphate | cytosol | - | g8138_t1 | -
PLDPC_HDE_EPA_c: Phospholipase D (16:1(9Z)/20:5(5Z,8Z,11Z,14Z,17Z)) (phosphatidylcholine) | H2O + Phosphatidylcholine(16:1(9Z)/20:5(5Z,8Z,11Z,14Z,17Z)) => Choline + H+ + 1-9-hexadecenoyl-2-5,8,11,14,17-eicosapentaenoyl-sn-glycerol-3-phosphate | cytosol | - | g8138_t1 | -
PLDPC_HDE_DHA_c: Phospholipase D (16:1(9Z)/22:6(4Z,7Z,10Z,13Z,16Z,19Z)) (phosphatidylcholine) | H2O + Phosphatidylcholine(16:1(9Z)/22:6(4Z,7Z,10Z,13Z,16Z,19Z)) => Choline + H+ + 1-9-hexadecenoyl-2-4,7,10,13,16,19-docosahexaenoyl-sn-glycerol-3-phosphate | cytosol | - | g8138_t1 | -
PLDPC_EPA_PALM_c: Phospholipase D (20:5(5Z,8Z,11Z,14Z,17Z)/16:0) (phosphatidylcholine) | H2O + Phosphatidylcholine(20:5(5Z,8Z,11Z,14Z,17Z)/16:0) => Choline + H+ + 1-5,8,11,14,17-eicosapentaenoyl-2-hexadecanoyl-sn-glycerol-3-phosphate | cytosol | - | g8138_t1 | -
PLA2PA_EPA_PALM_c: Phospholipase A2 (20:5(5Z,8Z,11Z,14Z,17Z)/16:0) (PA) | H2O + 1-5,8,11,14,17-eicosapentaenoyl-2-hexadecanoyl-sn-glycerol-3-phosphate => 1-(5Z,8Z,11Z,14Z,17Z)-Eicosapentaenoyl-sn-glycerol-3-phosphate + H+ + Hexadecanoate (C16:0) | cytosol | - | g2106_t1 or g6942_t1 or g7703_t1 | -
PLDPC_EPA_HDE_c: Phospholipase D (20:5(5Z,8Z,11Z,14Z,17Z)/16:1(9Z)) (phosphatidylcholine) | H2O + Phosphatidylcholine(20:5(5Z,8Z,11Z,14Z,17Z)/16:1(9Z)) => Choline + H+ + 1-5,8,11,14,17-eicosapentaenoyl-2-9-hexadecenoyl-sn-glycerol-3-phosphate | cytosol | - | g8138_t1 | -
PLA2PA_EPA_HDE_c: Phospholipase A2 (20:5(5Z,8Z,11Z,14Z,17Z)/16:1(9Z)) (PA) | H2O + 1-5,8,11,14,17-eicosapentaenoyl-2-9-hexadecenoyl-sn-glycerol-3-phosphate => 1-(5Z,8Z,11Z,14Z,17Z)-Eicosapentaenoyl-sn-glycerol-3-phosphate + H+ + (9Z)-hexadecenoate | cytosol | - | g2106_t1 or g6942_t1 or g7703_t1 | -
PLDPC_EPA_STC_c: Phospholipase D (20:5(5Z,8Z,11Z,14Z,17Z)/18:0) (phosphatidylcholine) | H2O + Phosphatidylcholine(20:5(5Z,8Z,11Z,14Z,17Z)/18:0) => Choline + H+ + 1-5,8,11,14,17-eicosapentaenoyl-2-octadecanoyl-sn-glycerol-3-phosphate | cytosol | - | g8138_t1 | -
PLA2PA_EPA_STC_c: Phospholipase A2 (20:5(5Z,8Z,11Z,14Z,17Z)/18:0) (PA) | H2O + 1-5,8,11,14,17-eicosapentaenoyl-2-octadecanoyl-sn-glycerol-3-phosphate => 1-(5Z,8Z,11Z,14Z,17Z)-Eicosapentaenoyl-sn-glycerol-3-phosphate + H+ + Octadecanoate (C18:0) | cytosol | - | g2106_t1 or g6942_t1 or g7703_t1 | -
PLDPC_EPA_OLE_c: Phospholipase D (20:5(5Z,8Z,11Z,14Z,17Z)/18:1(9Z)) (phosphatidylcholine) | H2O + Phosphatidylcholine(20:5(5Z,8Z,11Z,14Z,17Z)/18:1(9Z)) => Choline + H+ + 1-5,8,11,14,17-eicosapentaenoyl-2-9-octadecenoyl-sn-glycerol-3-phosphate | cytosol | - | g8138_t1 | -
PLA2PA_EPA_OLE_c: Phospholipase A2 (20:5(5Z,8Z,11Z,14Z,17Z)/18:1(9Z)) (PA) | H2O + 1-5,8,11,14,17-eicosapentaenoyl-2-9-octadecenoyl-sn-glycerol-3-phosphate => 1-(5Z,8Z,11Z,14Z,17Z)-Eicosapentaenoyl-sn-glycerol-3-phosphate + H+ + (9Z)-octadecenoic acid (C18:1) | cytosol | - | g2106_t1 or g6942_t1 or g7703_t1 | -
PLDPC_EPA_EPA_c: Phospholipase D (20:5(5Z,8Z,11Z,14Z,17Z)/20:5(5Z,8Z,11Z,14Z,17Z)) (phosphatidylcholine) | H2O + Phosphatidylcholine(20:5(5Z,8Z,11Z,14Z,17Z)/20:5(5Z,8Z,11Z,14Z,17Z)) => Choline + H+ + 1-5,8,11,14,17-eicosapentaenoyl-2-5,8,11,14,17-eicosapentaenoyl-sn-glycerol-3-phosphate | cytosol | - | g8138_t1 | -
PLA2PA_EPA_EPA_c: Phospholipase A2 (20:5(5Z,8Z,11Z,14Z,17Z)/20:5(5Z,8Z,11Z,14Z,17Z)) (PA) | H2O + 1-5,8,11,14,17-eicosapentaenoyl-2-5,8,11,14,17-eicosapentaenoyl-sn-glycerol-3-phosphate => 1-(5Z,8Z,11Z,14Z,17Z)-Eicosapentaenoyl-sn-glycerol-3-phosphate + H+ + (5Z,8Z,11Z,14Z,17Z)-eicosapentaenoic acid | cytosol | - | g2106_t1 or g6942_t1 or g7703_t1 | -
PLDPC_EPA_DHA_c: Phospholipase D (20:5(5Z,8Z,11Z,14Z,17Z)/22:6(4Z,7Z,10Z,13Z,16Z,19Z)) (phosphatidylcholine) | H2O + Phosphatidylcholine(20:5(5Z,8Z,11Z,14Z,17Z)/22:6(4Z,7Z,10Z,13Z,16Z,19Z)) => Choline + H+ + 1-5,8,11,14,17-eicosapentaenoyl-2-4,7,10,13,16,19-docosahexaenoyl-sn-glycerol-3-phosphate | cytosol | - | g8138_t1 | -
PLA2PA_EPA_DHA_c: Phospholipase A2 (20:5(5Z,8Z,11Z,14Z,17Z)/22:6(4Z,7Z,10Z,13Z,16Z,19Z)) (PA) | H2O + 1-5,8,11,14,17-eicosapentaenoyl-2-4,7,10,13,16,19-docosahexaenoyl-sn-glycerol-3-phosphate => 1-(5Z,8Z,11Z,14Z,17Z)-Eicosapentaenoyl-sn-glycerol-3-phosphate + (4Z,7Z,10Z,13Z,16Z,19Z)-docosahexaenoate + H+ | cytosol | - | g2106_t1 or g6942_t1 or g7703_t1 | -
PLDPC_HDE_LNA_c: Phospholipase D (16:1(9Z)/18:2(9Z,12Z)) (phosphatidylcholine) | H2O + Phosphatidylcholine(16:1(9Z)/18:2(9Z,12Z)) => Choline + H+ + 1-9-hexadecenoyl-2-9,12-octadecadienoyl-sn-glycerol-3-phosphate | cytosol | - | g8138_t1 | -
PLDPC_LNA_LNA_c: Phospholipase D (18:2(9Z,12Z)/18:2(9Z,12Z) (phosphatidylcholine) | H2O + Phosphatidylcholine(18:2(9Z,12Z)/18:2(9Z,12Z)) => Choline + H+ + 1-9,12-octadecadienoyl-2-9,12-octadecadienoyl-sn-glycerol-3-phosphate | cytosol | - | g8138_t1 | -
PLDPC_EPA_LNA_c: Phospholipase D (20:5(5Z,8Z,11Z,14Z,17Z)/18:2(9Z,12Z)) (phosphatidylcholine) | H2O + Phosphatidylcholine(20:5(5Z,8Z,11Z,14Z,17Z)/18:2(9Z,12Z)) => Choline + H+ + 1-5,8,11,14,17-eicosapentaenoyl-2-9,12-octadecadienoyl-sn-glycerol-3-phosphate | cytosol | - | g8138_t1 | -
PLA2PA_EPA_LNA_c: Phospholipase A2 (20:5(5Z,8Z,11Z,14Z,17Z)/18:2(9Z,12Z)) (PA) | H2O + 1-5,8,11,14,17-eicosapentaenoyl-2-9,12-octadecadienoyl-sn-glycerol-3-phosphate => 1-(5Z,8Z,11Z,14Z,17Z)-Eicosapentaenoyl-sn-glycerol-3-phosphate + H+ + (9Z,12Z)-octadecadienoate | cytosol | - | g2106_t1 or g6942_t1 or g7703_t1 | -
PLDPC_HDE_GLNA_c: Phospholipase D (16:1(9Z)/18:3(6Z,9Z,12Z)) (phosphatidylcholine) | H2O + Phosphatidylcholine(16:1(9Z)/18:3(6Z,9Z,12Z)) => Choline + H+ + 1-9-hexadecenoyl-2-6,9,12-octadecatrienoyl-sn-glycerol-3-phosphate | cytosol | - | g8138_t1 | -
PLDPC_EPA_GLNA_c: Phospholipase D (20:5(5Z,8Z,11Z,14Z,17Z)/18:3(6Z,9Z,12Z)) (phosphatidylcholine) | H2O + Phosphatidylcholine(20:5(5Z,8Z,11Z,14Z,17Z)/18:3(6Z,9Z,12Z)) => Choline + H+ + 1-5,8,11,14,17-eicosapentaenoyl-2-6,9,12-octadecatrienoyl-sn-glycerol-3-phosphate | cytosol | - | g8138_t1 | -
PLA2PA_EPA_GLNA_c: Phospholipase A2 (20:5(5Z,8Z,11Z,14Z,17Z)/18:3(6Z,9Z,12Z)) (PA) | H2O + 1-5,8,11,14,17-eicosapentaenoyl-2-6,9,12-octadecatrienoyl-sn-glycerol-3-phosphate => 1-(5Z,8Z,11Z,14Z,17Z)-Eicosapentaenoyl-sn-glycerol-3-phosphate + H+ + (6Z,9Z,12Z)-octadecatrienoic acid | cytosol | - | g2106_t1 or g6942_t1 or g7703_t1 | -
PLDPC_HDE_ALNA_c: Phospholipase D (16:1(9Z)/18:3(9Z,12Z,15Z)) (phosphatidylcholine) | H2O + Phosphatidylcholine(16:1(9Z)/18:3(9Z,12Z,15Z)) => Choline + H+ + 1-9-hexadecenoyl-2-9,12,15-octadecatrienoyl-sn-glycerol-3-phosphate | cytosol | - | g8138_t1 | -
PLDPC_EPA_ALNA_c: Phospholipase D (20:5(5Z,8Z,11Z,14Z,17Z)/18:3(9Z,12Z,15Z)) (phosphatidylcholine) | H2O + Phosphatidylcholine(20:5(5Z,8Z,11Z,14Z,17Z)/18:3(9Z,12Z,15Z)) => Choline + H+ + 1-5,8,11,14,17-eicosapentaenoyl-2-9,12,15-octadecatrienoyl-sn-glycerol-3-phosphate | cytosol | - | g8138_t1 | -
PLA2PA_EPA_ALNA_c: Phospholipase A2 (20:5(5Z,8Z,11Z,14Z,17Z)/18:3(9Z,12Z,15Z)) (PA) | H2O + 1-5,8,11,14,17-eicosapentaenoyl-2-9,12,15-octadecatrienoyl-sn-glycerol-3-phosphate => 1-(5Z,8Z,11Z,14Z,17Z)-Eicosapentaenoyl-sn-glycerol-3-phosphate + H+ + (9Z,12Z,15Z)-octadecatrienoic acid | cytosol | - | g2106_t1 or g6942_t1 or g7703_t1 | -
PLDPC_HDE_ARA_c: Phospholipase D (16:1(9Z)/20:4(5Z,8Z,11Z,14Z)) (phosphatidylcholine) | H2O + Phosphatidylcholine(16:1(9Z)/20:4(5Z,8Z,11Z,14Z)) => Choline + H+ + 1-9-hexadecenoyl-2-5,8,11,14-eicosatetraenoyl-sn-glycerol-3-phosphate | cytosol | - | g8138_t1 | -
PLDPC_EPA_ARA_c: Phospholipase D (20:5(5Z,8Z,11Z,14Z,17Z)/20:4(5Z,8Z,11Z,14Z)) (phosphatidylcholine) | H2O + Phosphatidylcholine(20:5(5Z,8Z,11Z,14Z,17Z)/20:4(5Z,8Z,11Z,14Z)) => Choline + H+ + 1-5,8,11,14,17-eicosapentaenoyl-2-5,8,11,14-eicosatetraenoyl-sn-glycerol-3-phosphate | cytosol | - | g8138_t1 | -
PLA2PA_EPA_ARA_c: Phospholipase A2 (20:5(5Z,8Z,11Z,14Z,17Z)/20:4(5Z,8Z,11Z,14Z)) (PA) | H2O + 1-5,8,11,14,17-eicosapentaenoyl-2-5,8,11,14-eicosatetraenoyl-sn-glycerol-3-phosphate => 1-(5Z,8Z,11Z,14Z,17Z)-Eicosapentaenoyl-sn-glycerol-3-phosphate + (5Z,8Z,11Z,14Z)-eicosatetraenoic acid + H+ | cytosol | - | g2106_t1 or g6942_t1 or g7703_t1 | -
PLDPE_EPA_EPA_c: Phospholipase D (20:5(5Z,8Z,11Z,14Z,17Z)/20:5(5Z,8Z,11Z,14Z,17Z)) (phosphatidylethanolamine) | H2O + Phosphatidylethanolamine(20:5(5Z,8Z,11Z,14Z,17Z)/20:5(5Z,8Z,11Z,14Z,17Z)) => Ethanolamine + H+ + 1-5,8,11,14,17-eicosapentaenoyl-2-5,8,11,14,17-eicosapentaenoyl-sn-glycerol-3-phosphate | cytosol | - | g8138_t1 | -
PLA2PC_HDE_PALM_c: Phospholipase A2 (16:1(9Z)/16:0) (phosphatidylcholine) | H2O + Phosphatidylcholine(16:1(9Z)/16:0) => 1-16:1(9Z)-2-lysophosphatidylcholine + H+ + Hexadecanoate (C16:0) | cytosol | - | g11501_t1 or g2106_t1 or g6942_t1 | -
PLA2PC_HDE_HDE_c: Phospholipase A2 (16:1(9Z)/16:1(9Z)) (phosphatidylcholine) | H2O + Phosphatidylcholine(16:1(9Z)/16:1(9Z)) => 1-16:1(9Z)-2-lysophosphatidylcholine + H+ + (9Z)-hexadecenoate | cytosol | - | g11501_t1 or g2106_t1 or g6942_t1 | -
PLA2PC_HDE_STC_c: Phospholipase A2 (16:1(9Z)/18:0) (phosphatidylcholine) | H2O + Phosphatidylcholine(16:1(9Z)/18:0) => 1-16:1(9Z)-2-lysophosphatidylcholine + H+ + Octadecanoate (C18:0) | cytosol | - | g11501_t1 or g2106_t1 or g6942_t1 | -
PLA2PC_HDE_OLE_c: Phospholipase A2 (16:1(9Z)/18:1(9Z)) (phosphatidylcholine) | H2O + Phosphatidylcholine(16:1(9Z)/18:1(9Z)) => 1-16:1(9Z)-2-lysophosphatidylcholine + H+ + (9Z)-octadecenoic acid (C18:1) | cytosol | - | g11501_t1 or g2106_t1 or g6942_t1 | -
PLA2PC_HDE_DHA_c: Phospholipase A2 (16:1(9Z)/22:6(4Z,7Z,10Z,13Z,16Z,19Z)) (phosphatidylcholine) | H2O + Phosphatidylcholine(16:1(9Z)/22:6(4Z,7Z,10Z,13Z,16Z,19Z)) => 1-16:1(9Z)-2-lysophosphatidylcholine + (4Z,7Z,10Z,13Z,16Z,19Z)-docosahexaenoate + H+ | cytosol | - | g11501_t1 or g2106_t1 or g6942_t1 | -
PLA2PC_EPA_PALM_c: Phospholipase A2 (20:5(5Z,8Z,11Z,14Z,17Z)/16:0) (phosphatidylcholine) | H2O + Phosphatidylcholine(20:5(5Z,8Z,11Z,14Z,17Z)/16:0) => 1-20:5(5Z,8Z,11Z,14Z,17Z)-2-lysophosphatidylcholine + H+ + Hexadecanoate (C16:0) | cytosol | - | g11501_t1 or g2106_t1 or g6942_t1 | -
PLA2PC_EPA_HDE_c: Phospholipase A2 (20:5(5Z,8Z,11Z,14Z,17Z)/16:1(9Z)) (phosphatidylcholine) | H2O + Phosphatidylcholine(20:5(5Z,8Z,11Z,14Z,17Z)/16:1(9Z)) => 1-20:5(5Z,8Z,11Z,14Z,17Z)-2-lysophosphatidylcholine + H+ + (9Z)-hexadecenoate | cytosol | - | g11501_t1 or g2106_t1 or g6942_t1 | -
PLA2PC_EPA_STC_c: Phospholipase A2 (20:5(5Z,8Z,11Z,14Z,17Z)/18:0) (phosphatidylcholine) | H2O + Phosphatidylcholine(20:5(5Z,8Z,11Z,14Z,17Z)/18:0) => 1-20:5(5Z,8Z,11Z,14Z,17Z)-2-lysophosphatidylcholine + H+ + Octadecanoate (C18:0) | cytosol | - | g11501_t1 or g2106_t1 or g6942_t1 | -
PLA2PC_EPA_OLE_c: Phospholipase A2 (20:5(5Z,8Z,11Z,14Z,17Z)/18:1(9Z)) (phosphatidylcholine) | H2O + Phosphatidylcholine(20:5(5Z,8Z,11Z,14Z,17Z)/18:1(9Z)) => 1-20:5(5Z,8Z,11Z,14Z,17Z)-2-lysophosphatidylcholine + H+ + (9Z)-octadecenoic acid (C18:1) | cytosol | - | g11501_t1 or g2106_t1 or g6942_t1 | -
PLA2PC_EPA_DHA_c: Phospholipase A2 (20:5(5Z,8Z,11Z,14Z,17Z)/22:6(4Z,7Z,10Z,13Z,16Z,19Z)) (phosphatidylcholine) | H2O + Phosphatidylcholine(20:5(5Z,8Z,11Z,14Z,17Z)/22:6(4Z,7Z,10Z,13Z,16Z,19Z)) => 1-20:5(5Z,8Z,11Z,14Z,17Z)-2-lysophosphatidylcholine + (4Z,7Z,10Z,13Z,16Z,19Z)-docosahexaenoate + H+ | cytosol | - | g11501_t1 or g2106_t1 or g6942_t1 | -
PLA2PC_HDE_LNA_c: Phospholipase A2 (16:1(9Z)/18:2(9Z,12Z)) (phosphatidylcholine) | H2O + Phosphatidylcholine(16:1(9Z)/18:2(9Z,12Z)) => 1-16:1(9Z)-2-lysophosphatidylcholine + H+ + (9Z,12Z)-octadecadienoate | cytosol | - | g11501_t1 or g2106_t1 or g6942_t1 | -
PLA2PC_LNA_LNA_c: Phospholipase A2 (18:2(9Z,12Z)/18:2(9Z,12Z) (phosphatidylcholine) | H2O + Phosphatidylcholine(18:2(9Z,12Z)/18:2(9Z,12Z)) => 1-18:2(9Z,12Z)-2-lysophosphatidylcholine + H+ + (9Z,12Z)-octadecadienoate | cytosol | - | g11501_t1 or g2106_t1 or g6942_t1 | -
PLA2PC_EPA_LNA_c: Phospholipase A2 (20:5(5Z,8Z,11Z,14Z,17Z)/18:2(9Z,12Z)) (phosphatidylcholine) | H2O + Phosphatidylcholine(20:5(5Z,8Z,11Z,14Z,17Z)/18:2(9Z,12Z)) => 1-20:5(5Z,8Z,11Z,14Z,17Z)-2-lysophosphatidylcholine + H+ + (9Z,12Z)-octadecadienoate | cytosol | - | g11501_t1 or g2106_t1 or g6942_t1 | -
PLA2PC_HDE_ALNA_c: Phospholipase A2 (16:1(9Z)/18:3(9Z,12Z,15Z)) (phosphatidylcholine) | H2O + Phosphatidylcholine(16:1(9Z)/18:3(9Z,12Z,15Z)) => 1-16:1(9Z)-2-lysophosphatidylcholine + H+ + (9Z,12Z,15Z)-octadecatrienoic acid | cytosol | - | g11501_t1 or g2106_t1 or g6942_t1 | -
PLA2PC_EPA_ALNA_c: Phospholipase A2 (20:5(5Z,8Z,11Z,14Z,17Z)/18:3(9Z,12Z,15Z)) (phosphatidylcholine) | H2O + Phosphatidylcholine(20:5(5Z,8Z,11Z,14Z,17Z)/18:3(9Z,12Z,15Z)) => 1-20:5(5Z,8Z,11Z,14Z,17Z)-2-lysophosphatidylcholine + H+ + (9Z,12Z,15Z)-octadecatrienoic acid | cytosol | - | g11501_t1 or g2106_t1 or g6942_t1 | -
PLA2PC_HDE_ARA_c: Phospholipase A2 (16:1(9Z)/20:4(5Z,8Z,11Z,14Z)) (phosphatidylcholine) | H2O + Phosphatidylcholine(16:1(9Z)/20:4(5Z,8Z,11Z,14Z)) => 1-16:1(9Z)-2-lysophosphatidylcholine + (5Z,8Z,11Z,14Z)-eicosatetraenoic acid + H+ | cytosol | - | g11501_t1 or g2106_t1 or g6942_t1 | -
PLA2PC_EPA_ARA_c: Phospholipase A2 (20:5(5Z,8Z,11Z,14Z,17Z)/20:4(5Z,8Z,11Z,14Z)) (phosphatidylcholine) | H2O + Phosphatidylcholine(20:5(5Z,8Z,11Z,14Z,17Z)/20:4(5Z,8Z,11Z,14Z)) => 1-20:5(5Z,8Z,11Z,14Z,17Z)-2-lysophosphatidylcholine + (5Z,8Z,11Z,14Z)-eicosatetraenoic acid + H+ | cytosol | - | g11501_t1 or g2106_t1 or g6942_t1 | -
PLA2PE_EPA_EPA_c: Phospholipase A2 (20:5(5Z,8Z,11Z,14Z,17Z)/20:5(5Z,8Z,11Z,14Z,17Z)) (phosphatidylethanolamine) | H2O + Phosphatidylethanolamine(20:5(5Z,8Z,11Z,14Z,17Z)/20:5(5Z,8Z,11Z,14Z,17Z)) => 1-20:5(5Z,8Z,11Z,14Z,17Z)-2-lysophosphatidylethanolamine + H+ + (5Z,8Z,11Z,14Z,17Z)-eicosapentaenoic acid | cytosol | - | g11501_t1 or g2106_t1 or g6942_t1 | -
FACOAL_164_6Z9Z12Z15Z_c: long-chain acyl-CoA synthetase (16:4(6Z,9Z,12Z,15Z)) | ATP + CoA + (6Z,9Z,12Z,15Z)- hexadecatetraenoate (C16:4) => AMP + (6Z,9Z,12Z,15Z)-hexadecatetraenoyl-CoA (C16:4) + Diphosphate | cytosol | - | g9508_t1 | -
3OAR80_1: 3-oxoacyl-[acyl-carrier-protein] reductase (n-C8:0) | 3-Oxooctanoyl-[acyl-carrier protein] + H+ + NADPH <=> (R)-3-Hydroxyoctanoyl-[acyl-carrier protein] + NADP+ | cytosol | 1.1.1.100, 2.3.1.-, 2.3.1.85 | g1280_t1 or g2558_t1 or g286_t1 | -
3HAD80_1: 3-hydroxyacyl-[acyl-carrier-protein] dehydratase (n-C8:0) | (R)-3-Hydroxyoctanoyl-[acyl-carrier protein] <=> H2O + Trans-Oct-2-enoyl-[acyl-carrier protein] | cytosol | 2.3.1.-, 2.3.1.85, 2.3.1.86 | g10006_t1 | -
3HAD140_1: 3-hydroxyacyl-[acyl-carrier-protein] dehydratase (n-C14:0) | (R)-3-Hydroxytetradecanoyl-[acyl-carrier protein] <=> H2O + Trans-Tetradec-2-enoyl-[acyl-carrier protein] | cytosol | 2.3.1.-, 2.3.1.85, 2.3.1.86 | g10006_t1 | -
3HAD180_1: 3-hydroxyacyl-[acyl-carrier-protein] dehydratase (n-C18:0) | (R)-3-Hydroxyoctadecanoyl-[acyl-carrier protein] => H2O + Trans-octadec-2-enoyl-[acyl-carrier protein] | cytosol | 2.3.1.-, 4.2.1.-, 4.2.1.61 | g10006_t1 | -
EAR180x_1: Enoyl-[acyl-carrier-protein] reductase (NADH) (n-C18:0) | H+ + NADH + Trans-octadec-2-enoyl-[acyl-carrier protein] => NAD+ + Octadecanoyl-ACP (n-C18:0ACP) | cytosol | 1.3.1.9 | g12328_t1 | -
3OAR40_1: 3-oxoacyl-[acyl-carrier-protein] reductase (n-C4:0) | Acetoacetyl-ACP + H+ + NADPH <=> (R)-3-Hydroxybutanoyl-[acyl-carrier protein] + NADP+ | cytosol | 1.1.1.100, 2.3.1.-, 2.3.1.85 | g286_t1 | -
3HAD40_1: 3-hydroxyacyl-[acyl-carrier-protein] dehydratase (n-C4:0) | (R)-3-Hydroxybutanoyl-[acyl-carrier protein] <=> But-2-enoyl-[acyl-carrier protein] + H2O | cytosol | 2.3.1.-, 2.3.1.85, 2.3.1.86 | g10006_t1 | -
3OAR100_1: 3-oxoacyl-[acyl-carrier-protein] reductase (n-C10:0) | 3-Oxodecanoyl-[acyl-carrier protein] + H+ + NADPH <=> (R)-3-Hydroxydecanoyl-[acyl-carrier protein] + NADP+ | cytosol | 1.1.1.100, 2.3.1.-, 2.3.1.85 | g1280_t1 or g2558_t1 or g286_t1 | -
3HAD100_1: 3-hydroxyacyl-[acyl-carrier-protein] dehydratase (n-C10:0) | (R)-3-Hydroxydecanoyl-[acyl-carrier protein] <=> H2O + Trans-Dec-2-enoyl-[acyl-carrier protein] | cytosol | 2.3.1.-, 2.3.1.85, 2.3.1.86 | g10006_t1 | -
PLA2PC_LNA_EPA_c: Phospholipase A2 (18:2(9Z,12Z)/20:5(5Z,8Z,11Z,14Z,17Z)) (phosphatidylcholine) | Phosphatidylcholine(18:2(9Z,12Z)/20:5(5Z,8Z,11Z,14Z,17Z)) + H2O => 1-18:2(9Z,12Z)-2-lysophosphatidylcholine + H+ + (5Z,8Z,11Z,14Z,17Z)-eicosapentaenoic acid | cytosol | - | g11501_t1 or g2106_t1 or g6942_t1 | -
PLDPC_MYRS_PALM_c: Phospholipase D (14:0/16:0) (phosphatidylcholine) | H2O + Phosphatidylcholine(14:0/16:0) => Choline + H+ + 1-tetradecanoyl-2-hexadecanoyl-sn-glycerol-3-phosphate | cytosol | - | g8138_t1 | -
PLDPC_MYRS_HDE_c: Phospholipase D (14:0/16:1(9Z)) (phosphatidylcholine) | H2O + Phosphatidylcholine(14:0/16:1(9Z)) => Choline + H+ + 1-tetradecanoyl-2-9-hexadecenoyl-sn-glycerol-3-phosphate | cytosol | - | g8138_t1 | -
PLDPC_STC_HDE_c: Phospholipase D (18:0/16:1(9Z)) (phosphatidylcholine) | H2O + Phosphatidylcholine(18:0/16:1(9Z)) => Choline + H+ + 1-octadecanoyl-2-9-hexadecenoyl-sn-glycerol-3-phosphate | cytosol | - | g8138_t1 | -
PLDPC_OLE_MYRS_c: Phospholipase D (18:1(9Z)/14:0) (phosphatidylcholine) | Phosphatidylcholine(18:1(9Z)/14:0) + H2O => Choline + H+ + 1-9-octadecenoyl-2-tetradecanoyl-sn-glycerol-3-phosphate | cytosol | - | g8138_t1 | -
PLDPC_OLE_PALM_c: Phospholipase D (18:1(9Z)/16:0) (phosphatidylcholine) | Phosphatidylcholine(18:1(9Z)/16:0) + H2O => Choline + H+ + 1-9-octadecenoyl-2-hexadecanoyl-sn-glycerol-3-phosphate | cytosol | - | g8138_t1 | -
PLDPC_OLE_HDE_c: Phospholipase D (18:1(9Z)/16:1(9Z)) (phosphatidylcholine) | Phosphatidylcholine(18:1(9Z)/16:1(9Z)) + H2O => Choline + H+ + 1-9-octadecenoyl-2-9-hexadecenoyl-sn-glycerol-3-phosphate | cytosol | - | g8138_t1 | -
PLDPC_OLE_STC_c: Phospholipase D (18:1(9Z)/18:0) (phosphatidylcholine) | Phosphatidylcholine(18:1(9Z)/18:0) + H2O => Choline + H+ + 1-9-octadecenoyl-2-octadecanoyl-sn-glycerol-3-phosphate | cytosol | - | g8138_t1 | -
PLDPC_OLE_OLE_c: Phospholipase D (18:1(9Z)/18:1(9Z)) (phosphatidylcholine) | Phosphatidylcholine(18:1(9Z)/18:1(9Z)) + H2O => Choline + H+ + 1-9-octadecenoyl-2-9-octadecenoyl-sn-glycerol-3-phosphate | cytosol | - | g8138_t1 | -
PLDPC_OLE_EPA_c: Phospholipase D (18:1(9Z)/20:5(5Z,8Z,11Z,14Z,17Z)) (phosphatidylcholine) | Phosphatidylcholine(18:1(9Z)/20:5(5Z,8Z,11Z,14Z,17Z)) + H2O => Choline + H+ + 1-9-octadecenoyl-2-5,8,11,14,17-eicosapentaenoyl-sn-glycerol-3-phosphate | cytosol | - | g8138_t1 | -
PLDPC_PALM_PALM_c: Phospholipase D (16:0/16:0) (phosphatidylcholine) | H2O + Phosphatidylcholine(16:0/16:0) => Choline + H+ + 1,2-dihexadecanoyl-sn-glycerol 3-phosphate | cytosol | - | g8138_t1 | -
PLDPC_HDE_MYRS_c: Phospholipase D (16:1(9Z)/14:0) (phosphatidylcholine) | Phosphatidylcholine(16:1(9Z)/14:0) + H2O => Choline + H+ + 1-9-hexadecenoyl-2-tetradecanoyl-sn-glycerol-3-phosphate | cytosol | - | g8138_t1 | -
PLDPC_OLE_DHA_c: Phospholipase D (18:1(9Z)/22:6(4Z,7Z,10Z,13Z,16Z,19Z)) (phosphatidylcholine) | Phosphatidylcholine(18:1(9Z)/22:6(4Z,7Z,10Z,13Z,16Z,19Z)) + H2O => Choline + H+ + 1-9-octadecenoyl-2-4,7,10,13,16,19-docosahexaenoyl-sn-glycerol-3-phosphate | cytosol | - | g8138_t1 | -
PLDPC_EPA_MYRS_c: Phospholipase D (20:5(5Z,8Z,11Z,14Z,17Z)/14:0) (phosphatidylcholine) | Phosphatidylcholine(20:5(5Z,8Z,11Z,14Z,17Z)/14:0) + H2O => Choline + H+ + 1-5,8,11,14,17-eicosapentaenoyl-2-tetradecanoyl-sn-glycerol-3-phosphate | cytosol | - | g8138_t1 | -
PLA2PA_EPA_MYRS_c: Phospholipase A2 (20:5(5Z,8Z,11Z,14Z,17Z)/14:0) (PA) | H2O + 1-5,8,11,14,17-eicosapentaenoyl-2-tetradecanoyl-sn-glycerol-3-phosphate => 1-(5Z,8Z,11Z,14Z,17Z)-Eicosapentaenoyl-sn-glycerol-3-phosphate + H+ + Tetradecanoate (C14:0) | cytosol | - | g2106_t1 or g6942_t1 or g7703_t1 | -
PLDPC_DHA_MYRS_c: Phospholipase D (22:6(4Z,7Z,10Z,13Z,16Z,19Z)/14:0) (phosphatidylcholine) | Phosphatidylcholine(22:6(4Z,7Z,10Z,13Z,16Z,19Z)/14:0) + H2O => Choline + H+ + 1-4,7,10,13,16,19-docosahexaenoyl-2-tetradecanoyl-sn-glycerol-3-phosphate | cytosol | - | g8138_t1 | -
PLDPC_DHA_PALM_c: Phospholipase D (22:6(4Z,7Z,10Z,13Z,16Z,19Z)/16:0) (phosphatidylcholine) | H2O + Phosphatidylcholine(22:6(4Z,7Z,10Z,13Z,16Z,19Z)/16:0) => Choline + H+ + 1-4,7,10,13,16,19-docosahexaenoyl-2-hexadecanoyl-sn-glycerol-3-phosphate | cytosol | - | g8138_t1 | -
PLDPC_DHA_HDE_c: Phospholipase D (22:6(4Z,7Z,10Z,13Z,16Z,19Z)/16:1(9Z)) (phosphatidylcholine) | H2O + Phosphatidylcholine(22:6(4Z,7Z,10Z,13Z,16Z,19Z)/16:1(9Z)) => Choline + H+ + 1-4,7,10,13,16,19-docosahexaenoyl-2-9-hexadecenoyl-sn-glycerol-3-phosphate | cytosol | - | g8138_t1 | -
PLDPC_DHA_STC_c: Phospholipase D (22:6(4Z,7Z,10Z,13Z,16Z,19Z)/18:0) (phosphatidylcholine) | H2O + Phosphatidylcholine(22:6(4Z,7Z,10Z,13Z,16Z,19Z)/18:0) => Choline + H+ + 1-4,7,10,13,16,19-docosahexaenoyl-2-octadecanoyl-sn-glycerol-3-phosphate | cytosol | - | g8138_t1 | -
PLDPC_DHA_OLE_c: Phospholipase D (22:6(4Z,7Z,10Z,13Z,16Z,19Z)/18:1(9Z)) (phosphatidylcholine) | H2O + Phosphatidylcholine(22:6(4Z,7Z,10Z,13Z,16Z,19Z)/18:1(9Z)) => Choline + H+ + 1-4,7,10,13,16,19-docosahexaenoyl-2-9-octadecenoyl-sn-glycerol-3-phosphate | cytosol | - | g8138_t1 | -
PLDPC_DHA_EPA_c: Phospholipase D (22:6(4Z,7Z,10Z,13Z,16Z,19Z)/20:5(5Z,8Z,11Z,14Z,17Z)) (phosphatidylcholine) | H2O + Phosphatidylcholine(22:6(4Z,7Z,10Z,13Z,16Z,19Z)/20:5(5Z,8Z,11Z,14Z,17Z)) => Choline + H+ + 1-4,7,10,13,16,19-docosahexaenoyl-2-5,8,11,14,17-eicosapentaenoyl-sn-glycerol-3-phosphate | cytosol | - | g8138_t1 | -
PLDPC_DHA_DHA_c: Phospholipase D (22:6(4Z,7Z,10Z,13Z,16Z,19Z)/22:6(4Z,7Z,10Z,13Z,16Z,19Z)) (phosphatidylcholine) | H2O + Phosphatidylcholine(22:6(4Z,7Z,10Z,13Z,16Z,19Z)/22:6(4Z,7Z,10Z,13Z,16Z,19Z)) => Choline + H+ + 1-4,7,10,13,16,19-docosahexaenoyl-2-4,7,10,13,16,19-docosahexaenoyl-sn-glycerol-3-phosphate | cytosol | - | g8138_t1 | -
PLDPE_MYRS_PALM_c: Phospholipase D (14:0/16:0) (phosphatidylethanolamine) | H2O + Phosphatidylethanolamine(14:0/16:0) => Ethanolamine + H+ + 1-tetradecanoyl-2-hexadecanoyl-sn-glycerol-3-phosphate | cytosol | - | g8138_t1 | -
PLDPE_MYRS_HDE_c: Phospholipase D (14:0/16:1(9Z)) (phosphatidylethanolamine) | H2O + Phosphatidylethanolamine(14:0/16:1(9Z)) => Ethanolamine + H+ + 1-tetradecanoyl-2-9-hexadecenoyl-sn-glycerol-3-phosphate | cytosol | - | g8138_t1 | -
PLDPE_OLE_PALM_c: Phospholipase D (18:1(9Z)/16:0) (phosphatidylethanolamine) | H2O + Phosphatidylethanolamine(18:1(9Z)/16:0) => Ethanolamine + H+ + 1-9-octadecenoyl-2-hexadecanoyl-sn-glycerol-3-phosphate | cytosol | - | g8138_t1 | -
PLDPE_OLE_HDE_c: Phospholipase D (18:1(9Z)/16:1(9Z)) (phosphatidylethanolamine) | H2O + Phosphatidylethanolamine(18:1(9Z)/16:1(9Z)) => Ethanolamine + H+ + 1-9-octadecenoyl-2-9-hexadecenoyl-sn-glycerol-3-phosphate | cytosol | - | g8138_t1 | -
PLDPE_OLE_STC_c: Phospholipase D (18:1(9Z)/18:0) (phosphatidylethanolamine) | H2O + Phosphatidylethanolamine(18:1(9Z)/18:0) => Ethanolamine + H+ + 1-9-octadecenoyl-2-octadecanoyl-sn-glycerol-3-phosphate | cytosol | - | g8138_t1 | -
PLDPE_OLE_OLE_c: Phospholipase D (18:1(9Z)/18:1(9Z)) (phosphatidylethanolamine) | H2O + Phosphatidylethanolamine(18:1(9Z)/18:1(9Z)) => Ethanolamine + H+ + 1-9-octadecenoyl-2-9-octadecenoyl-sn-glycerol-3-phosphate | cytosol | - | g8138_t1 | -
PLDPE_PALM_PALM_c: Phospholipase D (16:0/16:0) (phosphatidylethanolamine) | H2O + Phosphatidylethanolamine (dihexadecanoyl, n-C16:0) => Ethanolamine + H+ + 1,2-dihexadecanoyl-sn-glycerol 3-phosphate | cytosol | - | g8138_t1 | -
PLDPE_HDE_MYRS_c: Phospholipase D (16:1(9Z)/14:0) (phosphatidylethanolamine) | Phosphatidylethanolamine(16:1(9Z)/14:0) + H2O => Ethanolamine + H+ + 1-9-hexadecenoyl-2-tetradecanoyl-sn-glycerol-3-phosphate | cytosol | - | g8138_t1 | -
PLDPE_OLE_EPA_c: Phospholipase D (18:1(9Z)/20:5(5Z,8Z,11Z,14Z,17Z)) (phosphatidylethanolamine) | H2O + Phosphatidylethanolamine(18:1(9Z)/20:5(5Z,8Z,11Z,14Z,17Z)) => Ethanolamine + H+ + 1-9-octadecenoyl-2-5,8,11,14,17-eicosapentaenoyl-sn-glycerol-3-phosphate | cytosol | - | g8138_t1 | -
PLDPE_OLE_DHA_c: Phospholipase D (18:1(9Z)/22:6(4Z,7Z,10Z,13Z,16Z,19Z)) (phosphatidylethanolamine) | H2O + Phosphatidylethanolamine(18:1(9Z)/22:6(4Z,7Z,10Z,13Z,16Z,19Z)) => Ethanolamine + H+ + 1-9-octadecenoyl-2-4,7,10,13,16,19-docosahexaenoyl-sn-glycerol-3-phosphate | cytosol | - | g8138_t1 | -
PLDPE_EPA_MYRS_c: Phospholipase D (20:5(5Z,8Z,11Z,14Z,17Z)/14:0) (phosphatidylethanolamine) | Phosphatidylethanolamine(20:5(5Z,8Z,11Z,14Z,17Z)/14:0) + H2O => Ethanolamine + H+ + 1-5,8,11,14,17-eicosapentaenoyl-2-tetradecanoyl-sn-glycerol-3-phosphate | cytosol | - | g8138_t1 | -
PLDPE_EPA_PALM_c: Phospholipase D (20:5(5Z,8Z,11Z,14Z,17Z)/16:0) (phosphatidylethanolamine) | H2O + Phosphatidylethanolamine(20:5(5Z,8Z,11Z,14Z,17Z)/16:0) => Ethanolamine + H+ + 1-5,8,11,14,17-eicosapentaenoyl-2-hexadecanoyl-sn-glycerol-3-phosphate | cytosol | - | g8138_t1 | -
PLDPE_EPA_HDE_c: Phospholipase D (20:5(5Z,8Z,11Z,14Z,17Z)/16:1(9Z)) (phosphatidylethanolamine) | H2O + Phosphatidylethanolamine(20:5(5Z,8Z,11Z,14Z,17Z)/16:1(9Z)) => Ethanolamine + H+ + 1-5,8,11,14,17-eicosapentaenoyl-2-9-hexadecenoyl-sn-glycerol-3-phosphate | cytosol | - | g8138_t1 | -
PLDPE_EPA_STC_c: Phospholipase D (20:5(5Z,8Z,11Z,14Z,17Z)/18:0) (phosphatidylethanolamine) | H2O + Phosphatidylethanolamine(20:5(5Z,8Z,11Z,14Z,17Z)/18:0) => Ethanolamine + H+ + 1-5,8,11,14,17-eicosapentaenoyl-2-octadecanoyl-sn-glycerol-3-phosphate | cytosol | - | g8138_t1 | -
PLDPE_EPA_OLE_c: Phospholipase D (20:5(5Z,8Z,11Z,14Z,17Z)/18:1(9Z)) (phosphatidylethanolamine) | H2O + Phosphatidylethanolamine(20:5(5Z,8Z,11Z,14Z,17Z)/18:1(9Z)) => Ethanolamine + H+ + 1-5,8,11,14,17-eicosapentaenoyl-2-9-octadecenoyl-sn-glycerol-3-phosphate | cytosol | - | g8138_t1 | -
PLDPE_HDE_PALM_c: Phospholipase D (16:1(9Z)/16:0) (phosphatidylethanolamine) | H2O + Phosphatidylethanolamine(16:1(9Z)/16:0) => Ethanolamine + H+ + 1-9-hexadecenoyl-2-hexadecanoyl-sn-glycerol-3-phosphate | cytosol | - | g8138_t1 | -
PLDPE_HDE_HDE_c: Phospholipase D (16:1(9Z)/16:1(9Z)) (phosphatidylethanolamine) | H2O + Phosphatidylethanolamine (dihexadec-9enoyl, n-C16:1) => Ethanolamine + H+ + 1-9-hexadecenoyl-2-9-hexadecenoyl-sn-glycerol-3-phosphate | cytosol | - | g8138_t1 | -
PLDPE_HDE_STC_c: Phospholipase D (16:1(9Z)/18:0) (phosphatidylethanolamine) | H2O + Phosphatidylethanolamine(16:1(9Z)/18:0) => Ethanolamine + H+ + 1-9-hexadecenoyl-2-octadecanoyl-sn-glycerol-3-phosphate | cytosol | - | g8138_t1 | -
PLDPE_EPA_DHA_c: Phospholipase D (20:5(5Z,8Z,11Z,14Z,17Z)/22:6(4Z,7Z,10Z,13Z,16Z,19Z)) (phosphatidylethanolamine) | H2O + Phosphatidylethanolamine(20:5(5Z,8Z,11Z,14Z,17Z)/22:6(4Z,7Z,10Z,13Z,16Z,19Z)) => Ethanolamine + H+ + 1-5,8,11,14,17-eicosapentaenoyl-2-4,7,10,13,16,19-docosahexaenoyl-sn-glycerol-3-phosphate | cytosol | - | g8138_t1 | -
PLDPE_HDE_OLE_c: Phospholipase D (16:1(9Z)/18:1(9Z)) (phosphatidylethanolamine) | H2O + Phosphatidylethanolamine(16:1(9Z)/18:1(9Z)) => Ethanolamine + H+ + 1-9-hexadecenoyl-2-9-octadecenoyl-sn-glycerol-3-phosphate | cytosol | - | g8138_t1 | -
PLDPE_HDE_EPA_c: Phospholipase D (16:1(9Z)/20:5(5Z,8Z,11Z,14Z,17Z)) (phosphatidylethanolamine) | H2O + Phosphatidylethanolamine(16:1(9Z)/20:5(5Z,8Z,11Z,14Z,17Z)) => Ethanolamine + H+ + 1-9-hexadecenoyl-2-5,8,11,14,17-eicosapentaenoyl-sn-glycerol-3-phosphate | cytosol | - | g8138_t1 | -
PLDPE_DHA_MYRS_c: Phospholipase D (22:6(4Z,7Z,10Z,13Z,16Z,19Z)/14:0) (phosphatidylethanolamine) | Phosphatidylethanolamine(22:6(4Z,7Z,10Z,13Z,16Z,19Z)/14:0) + H2O => Ethanolamine + H+ + 1-4,7,10,13,16,19-docosahexaenoyl-2-tetradecanoyl-sn-glycerol-3-phosphate | cytosol | - | g8138_t1 | -
PLDPE_DHA_PALM_c: Phospholipase D (22:6(4Z,7Z,10Z,13Z,16Z,19Z)/16:0) (phosphatidylethanolamine) | H2O + Phosphatidylethanolamine(22:6(4Z,7Z,10Z,13Z,16Z,19Z)/16:0) => Ethanolamine + H+ + 1-4,7,10,13,16,19-docosahexaenoyl-2-hexadecanoyl-sn-glycerol-3-phosphate | cytosol | - | g8138_t1 | -
PLDPE_DHA_HDE_c: Phospholipase D (22:6(4Z,7Z,10Z,13Z,16Z,19Z)/16:1(9Z)) (phosphatidylethanolamine) | H2O + Phosphatidylethanolamine(22:6(4Z,7Z,10Z,13Z,16Z,19Z)/16:1(9Z)) => Ethanolamine + H+ + 1-4,7,10,13,16,19-docosahexaenoyl-2-9-hexadecenoyl-sn-glycerol-3-phosphate | cytosol | - | g8138_t1 | -
PLDPE_DHA_STC_c: Phospholipase D (22:6(4Z,7Z,10Z,13Z,16Z,19Z)/18:0) (phosphatidylethanolamine) | H2O + Phosphatidylethanolamine(22:6(4Z,7Z,10Z,13Z,16Z,19Z)/18:0) => Ethanolamine + H+ + 1-4,7,10,13,16,19-docosahexaenoyl-2-octadecanoyl-sn-glycerol-3-phosphate | cytosol | - | g8138_t1 | -